One subsystem of ecModel_batch (Yeast-Species-GEMs, ec_Kluyveromyces_marxianus_GEM), a genome-scale metabolic model of Kluyveromyces marxianus: 107 reactions and 54 genes.

1. adenosine kinase, EC 2.7.1.20
   adenosine + ATP -> ADP + AMP + H+  (cytoplasm)
   Genes: ADO1

2. adenosine monophosphate deaminase, EC 3.5.4.6
   AMP + H+ + H2O -> ammonium + IMP  (cytoplasm)
   Genes: AMD1

3. IMP dehydrogenase, EC 1.1.1.205
   H2O + IMP + NAD -> H+ + NADH + xanthosine-5-phosphate  (cytoplasm)
   Genes: IMD2 or IMD3 or IMD4

4. GMP synthase, EC 6.3.5.2
   ATP + H2O + L-glutamine + xanthosine-5-phosphate -> AMP + diphosphate + GMP + 2 H+ + L-glutamate  (cytoplasm)
   Genes: GUA1

5. guanylate kinase, EC 2.7.4.8
   ATP + GMP -> ADP + GDP  (cytoplasm)
   Genes: GUK1

6. guanylate kinase (GMP:dATP), EC 2.7.4.8
   dATP + GMP -> dADP + GDP  (cytoplasm)
   Genes: GUK1

7. guanylate kinase (GMP:dATP) (reversible), EC 2.7.4.8
   dADP + GDP -> dATP + GMP  (cytoplasm)
   Genes: GUK1

8. nucleoside diphosphate kinase (No1)
   ATP + dADP + 1.0522e-06 prot_W0T4F5 -> ADP + dATP  (cytoplasm)
   Genes: YNK1

9. inosine monophosphate cyclohydrolase (reversible), EC 2.1.2.3, 3.5.4.10
   H2O + IMP -> phosphoribosyl-formamido-carboxamide  (cytoplasm)
   Genes: ADE16 or ADE17

10. inosine monophosphate cyclohydrolase, EC 2.1.2.3, 3.5.4.10
   phosphoribosyl-formamido-carboxamide -> H2O + IMP  (cytoplasm)
   Genes: ADE16 or ADE17

11. 5'-nucleotidase (IMP) (No1)
   H2O + IMP + 2.9869e-06 prot_W0TA80 -> inosine + phosphate  (cytoplasm)
   Genes: ISN1

12. inosine phosphorylase (No1)
   inosine + phosphate + 2.3343e-06 prot_W0TEM5 -> alpha-D-ribose 1-phosphate(2-) + hypoxanthine  (cytoplasm)
   Genes: PNP1

13. phosphopentomutase, EC 5.4.2.2, 5.4.2.7
   alpha-D-ribose 1-phosphate(2-) -> ribose-5-phosphate  (cytoplasm)
   Genes: PGM1 or PGM2 or PRM15

14. phosphoribosylpyrophosphate synthetase, EC 2.7.6.1
   ATP + ribose-5-phosphate -> AMP + H+ + PRPP  (cytoplasm)
   Genes: (PRS1 and PRS2) or (PRS1 and PRS3) or (PRS1 and PRS4) or (PRS2 and PRS5) or (PRS4 and PRS5)

15. adenine phosphoribosyltransferase, EC 2.4.2.7
   adenine + PRPP -> AMP + diphosphate  (cytoplasm)
   Genes: APT1

16. guanine phosphoribosyltransferase, EC 2.4.2.8
   guanine + PRPP -> diphosphate + GMP  (cytoplasm)
   Genes: HPT1

17. hypoxanthine phosphoribosyltransferase (Hypoxanthine), EC 2.4.2.8
   hypoxanthine + PRPP -> diphosphate + IMP  (cytoplasm)
   Genes: HPT1

18. adenylosuccinate synthase (No1)
   GTP + IMP + L-aspartate + 5.0505e-05 prot_W0TGM4 -> adenylo-succinate + GDP + 2 H+ + phosphate  (cytoplasm)
   Genes: ADE12

19. adenylosuccinate lyase (No1)
   adenylo-succinate + 3.7037e-05 prot_W0T7J6 -> AMP + fumarate  (cytoplasm)
   Genes: ADE13

20. adenylosuccinate lyase (reversible) (No1)
   AMP + fumarate + 9.5785e-05 prot_W0T7J6 -> adenylo-succinate  (cytoplasm)
   Genes: ADE13

21. phosphoribosylpyrophosphate amidotransferase (No1)
   H2O + L-glutamine + PRPP + 9.7982e-05 prot_W0T3E2 -> 5-phosphoribosylamine + diphosphate + L-glutamate  (cytoplasm)
   Genes: ADE4

22. phosphoribosylglycinamidine synthetase, EC 6.3.3.1, 6.3.4.13
   5-phosphoribosylamine + ATP + L-glycine -> 5-phospho-ribosyl-glycineamide + ADP + H+ + phosphate  (cytoplasm)
   Genes: ADE5,7

23. glycinamide ribotide transformylase, EC 2.1.2.2
   10-formyl-THF + 5-phospho-ribosyl-glycineamide -> 5'-phosphoribosyl-N-formylglycineamide + H+ + THF  (cytoplasm)
   Genes: ADE8

24. 5'-phosphoribosylformyl glycinamidine synthetase, EC 6.3.5.3
   5'-phosphoribosyl-N-formylglycineamide + ATP + H2O + L-glutamine -> 5'-phosphoribosyl-N-formylglycineamidine + ADP + H+ + L-glutamate + phosphate  (cytoplasm)
   Genes: ADE6

25. phopshoribosylaminoimidazole synthetase, EC 6.3.3.1, 6.3.4.13
   5'-phosphoribosyl-N-formylglycineamidine + ATP -> 5'-phosphoribosyl-5-aminoimidazole + ADP + 2 H+ + phosphate  (cytoplasm)
   Genes: ADE5,7

26. phosphoribosylaminoimidazole-carboxylase (No1)
   5'-phosphoribosyl-5-aminoimidazole + ATP + CO2 + H2O + 6.9444e-06 prot_W0T8A8 -> ADP + H+ + phosphate + phosphoribosyl-carboxy-aminoimidazole  (cytoplasm)
   Genes: ADE2

27. phosphoribosyl amino imidazolesuccinocarbozamide synthetase, EC 6.3.2.6
   ATP + L-aspartate + phosphoribosyl-carboxy-aminoimidazole -> 5'-phosphoribosyl-4-(N-succinocarboxamide)-5-aminoimidazole + ADP + H+ + phosphate  (cytoplasm)
   Genes: ADE1

28. adenylosuccinate lyase (AICAR) (No1)
   5'-phosphoribosyl-4-(N-succinocarboxamide)-5-aminoimidazole + 3.7037e-05 prot_W0T7J6 -> AICAR + fumarate  (cytoplasm)
   Genes: ADE13

29. phosphoribosylaminoimidazolecarboxamide formyltransferase, EC 2.1.2.3, 3.5.4.10
   10-formyl-THF + AICAR -> phosphoribosyl-formamido-carboxamide + THF  (cytoplasm)
   Genes: ADE16 or ADE17

30. phosphoribosylaminoimidazolecarboxamide formyltransferase (reversible), EC 2.1.2.3, 3.5.4.10
   phosphoribosyl-formamido-carboxamide + THF -> 10-formyl-THF + AICAR  (cytoplasm)
   Genes: ADE16 or ADE17

31. phosphopentomutase (reversible), EC 5.4.2.2, 5.4.2.7
   ribose-5-phosphate -> alpha-D-ribose 1-phosphate(2-)  (cytoplasm)
   Genes: PGM1 or PGM2 or PRM15

32. guanosine phosphorylase (reversible) (No1)
   alpha-D-ribose 1-phosphate(2-) + guanine + 1.7581e-06 prot_W0TEM5 -> guanosine + phosphate  (cytoplasm)
   Genes: PNP1

33. guanosine phosphorylase (No1)
   guanosine + phosphate + 4.7081e-06 prot_W0TEM5 -> alpha-D-ribose 1-phosphate(2-) + guanine  (cytoplasm)
   Genes: PNP1

34. inosine phosphorylase (reversible) (No1)
   alpha-D-ribose 1-phosphate(2-) + hypoxanthine + 2.1872e-06 prot_W0TEM5 -> inosine + phosphate  (cytoplasm)
   Genes: PNP1

35. guanine deaminase, EC 3.5.4.3
   guanine + H+ + H2O -> 9H-xanthine + ammonium  (cytoplasm)
   Genes: GUD1

36. adenylate cyclase, EC 4.6.1.1
   ATP -> 3',5'-cyclic AMP + diphosphate  (cytoplasm)
   Genes: CYR1

37. 3',5'-cyclic-nucleotide phosphodiesterase (arm)
   3',5'-cyclic AMP + H2O -> pmet_r_0033  (cytoplasm)
   Genes: PDE1 or PDE2

38. 3',5'-cyclic-nucleotide phosphodiesterase (No1)
   pmet_r_0033 + 1.3228e-05 prot_W0TDH3 -> AMP + H+  (cytoplasm)
   Genes: PDE1

39. 3',5'-cyclic-nucleotide phosphodiesterase (No2)
   pmet_r_0033 + 1.3228e-05 prot_W0TA32 -> AMP + H+  (cytoplasm)
   Genes: PDE2

40. ATP adenylyltransferase, EC 2.7.7.5, 2.7.7.53
   ADP + ATP + H+ -> P(1),P(4)-bis(5'-adenosyl) tetraphosphate + phosphate  (cytoplasm)
   Genes: APA2

41. ATP adenylyltransferase, EC 2.7.7.5, 2.7.7.53
   ADP + GTP + H+ -> P1-(5'-adenosyl),P4-(5'-guanosyl) tetraphosphate + phosphate  (cytoplasm)
   Genes: APA1

42. ATP adenylyltransferase, EC 2.7.7.5, 2.7.7.53
   GDP + GTP + H+ -> P(1),P(4)-bis(5'-guanosyl) tetraphosphate + phosphate  (cytoplasm)
   Genes: APA1

43. ATPase, cytosolic, EC 3.6.1.5, 3.6.3.6
   ATP [cytoplasm] + H2O [cytoplasm] -> ADP [cytoplasm] + H+ [extracellular] + phosphate [cytoplasm]
   Genes: YND1

44. nucleoside diphosphatase, EC 3.6.1.5
   ADP + H2O -> AMP + H+ + phosphate  (cytoplasm)
   Genes: YND1

45. nucleoside diphosphatase, EC 3.6.1.5
   GDP + H2O -> GMP + H+ + phosphate  (cytoplasm)
   Genes: YND1

46. nucleoside diphosphatase, EC 3.6.1.5
   H2O + UDP -> H+ + phosphate + UMP  (cytoplasm)
   Genes: YND1

47. nucleoside triphosphatase, EC 3.6.1.5
   GTP + H2O -> GDP + H+ + phosphate  (cytoplasm)
   Genes: FUN12 or DNM1 or YND1

48. sulfate adenylyltransferase (ADP), EC 2.7.7.5, 2.7.7.53
   ADP + H+ + sulphate -> 5'-adenylyl sulfate + phosphate  (cytoplasm)
   Genes: APA1

49. adenylyl-sulfate kinase (No1)
   5'-adenylyl sulfate + ATP + 6.3131e-05 prot_W0T7J3 -> 3'-phospho-5'-adenylyl sulfate + ADP + H+  (cytoplasm)
   Genes: MET14

50. 3',5'-cyclic-nucleotide phosphodiesterase (No1)
   3',5'-cyclic dAMP + H2O + 1.3228e-05 prot_W0TA32 -> dAMP + H+  (cytoplasm)
   Genes: PDE2

51. 3',5'-cyclic-nucleotide phosphodiesterase (No1)
   3',5'-cyclic IMP + H2O + 1.3228e-05 prot_W0TA32 -> H+ + IMP  (cytoplasm)
   Genes: PDE2

52. 3',5'-cyclic-nucleotide phosphodiesterase (No1)
   3',5'-cyclic GMP + H2O + 1.3228e-05 prot_W0TA32 -> GMP + H+  (cytoplasm)
   Genes: PDE2

53. 3',5'-cyclic-nucleotide phosphodiesterase (No1)
   3',5'-cyclic CMP + H2O + 1.3228e-05 prot_W0TA32 -> CMP + H+  (cytoplasm)
   Genes: PDE2

54. adenine deaminase (No1)
   adenine + H+ + H2O + 5.0505e-05 prot_W0T8G3 -> ammonium + hypoxanthine  (cytoplasm)
   Genes: AAH1

55. adenosine deaminase (No1)
   adenosine + H+ + H2O + 5.0505e-05 prot_W0T8G3 -> ammonium + inosine  (cytoplasm)
   Genes: AAH1

56. adenylate kinase (arm)
   AMP + ATP -> pmet_r_0148  (cytoplasm)
   Genes: FAP7 or ADK1

57. adenylate kinase (No1)
   pmet_r_0148 + 5.5556e-06 prot_W0TDU0 -> 2 ADP  (cytoplasm)
   Genes: FAP7

58. adenylate kinase (No2)
   pmet_r_0148 + 5.5556e-06 prot_W0T6D1 -> 2 ADP  (cytoplasm)
   Genes: ADK1

59. deoxyadenosine deaminase (No1)
   2'-deoxyadenosine + H+ + H2O + 5.0505e-05 prot_W0T8G3 -> 2'-deoxyinosine + ammonium  (cytoplasm)
   Genes: AAH1

60. nucleoside diphosphate kinase (No1)
   ATP + dTDP + 2.0886e-05 prot_W0T4F5 -> ADP + dTTP  (cytoplasm)
   Genes: YNK1

61. nucleoside diphosphate kinase (No1)
   ATP + GDP + 1.0522e-06 prot_W0T4F5 -> ADP + GTP  (cytoplasm)
   Genes: YNK1

62. nucleoside-diphosphate kinase (ATP:UDP) (No1)
   ATP + UDP + 1.0522e-06 prot_W0T4F5 -> ADP + UTP  (cytoplasm)
   Genes: YNK1

63. nucleoside triphosphatase, EC 3.6.1.5
   H2O + UTP -> H+ + phosphate + UDP  (cytoplasm)
   Genes: YND1

64. purine-nucleoside phosphorylase (No1)
   nicotinamide ribose + phosphate + 4.9603e-06 prot_W0T7Y2 + 4.9603e-06 prot_W0T754 + 4.9603e-06 prot_W0TEM5 -> alpha-D-ribose 1-phosphate(2-) + H+ + nicotinamide  (cytoplasm)
   Genes: URH1 and MEU1 and PNP1

65. pyruvate kinase (No1)
   ADP + H+ + phosphoenolpyruvate + 1.1973e-06 prot_W0TDT2 -> ATP + pyruvate  (cytoplasm)
   Genes: PYK2

66. ribonucleotide reductase (arm)
   ADP + TRX1 -> pmet_r_0974  (cytoplasm)
   Genes: RNR1 or RNR3 or RNR2

67. ribonucleotide reductase (No1)
   pmet_r_0974 + 0.00095785 prot_W0TG25 -> dADP + H2O + TRX1 disulphide  (cytoplasm)
   Genes: RNR1

68. ribonucleotide reductase (No2)
   pmet_r_0974 + 0.00095785 prot_W0TBL9 -> dADP + H2O + TRX1 disulphide  (cytoplasm)
   Genes: RNR2

69. ribonucleotide reductase (arm)
   ADP + TRX1 -> pmet_r_0975  (nucleus)
   Genes: RNR1 or RNR3 or RNR2

70. ribonucleotide reductase (No1)
   0.00095785 prot_W0TG25 [cytoplasm] + pmet_r_0975 [nucleus] -> dADP [nucleus] + H2O [nucleus] + TRX1 disulphide [nucleus]
   Genes: RNR1

71. ribonucleotide reductase (No2)
   0.00095785 prot_W0TBL9 [cytoplasm] + pmet_r_0975 [nucleus] -> dADP [nucleus] + H2O [nucleus] + TRX1 disulphide [nucleus]
   Genes: RNR2

72. ribonucleotide reductase (arm)
   CDP + TRX1 -> pmet_r_0977  (nucleus)
   Genes: RNR1 or RNR3 or RNR2

73. ribonucleotide reductase (No1)
   0.00095785 prot_W0TG25 [cytoplasm] + pmet_r_0977 [nucleus] -> dCDP [nucleus] + H2O [nucleus] + TRX1 disulphide [nucleus]
   Genes: RNR1

74. ribonucleotide reductase (No2)
   0.00095785 prot_W0TBL9 [cytoplasm] + pmet_r_0977 [nucleus] -> dCDP [nucleus] + H2O [nucleus] + TRX1 disulphide [nucleus]
   Genes: RNR2

75. ribonucleotide reductase (arm)
   GDP + TRX1 -> pmet_r_0978  (cytoplasm)
   Genes: RNR1 or RNR3 or RNR2

76. ribonucleotide reductase (No1)
   0.00095785 prot_W0TG25 + pmet_r_0978 -> dGDP + H2O + TRX1 disulphide  (cytoplasm)
   Genes: RNR1

77. deoxyguanylate kinase (dGMP:ATP) (reversible), EC 2.7.4.8
   ADP + dGDP -> ATP + dGMP  (cytoplasm)
   Genes: GUK1

78. deoxyguanylate kinase (dGMP:ATP), EC 2.7.4.8
   ATP + dGMP -> ADP + dGDP  (cytoplasm)
   Genes: GUK1

79. nucleoside diphosphate kinase (No1)
   ATP + dGDP + 1.0522e-06 prot_W0T4F5 -> ADP + dGTP  (cytoplasm)
   Genes: YNK1

80. ribonucleotide reductase (No2)
   0.00095785 prot_W0TBL9 + pmet_r_0978 -> dGDP + H2O + TRX1 disulphide  (cytoplasm)
   Genes: RNR2

81. ribonucleotide reductase (arm)
   GDP + TRX1 -> pmet_r_0979  (nucleus)
   Genes: RNR1 or RNR3 or RNR2

82. ribonucleotide reductase (No1)
   0.00095785 prot_W0TG25 [cytoplasm] + pmet_r_0979 [nucleus] -> dGDP [nucleus] + H2O [nucleus] + TRX1 disulphide [nucleus]
   Genes: RNR1

83. ribonucleotide reductase (No2)
   0.00095785 prot_W0TBL9 [cytoplasm] + pmet_r_0979 [nucleus] -> dGDP [nucleus] + H2O [nucleus] + TRX1 disulphide [nucleus]
   Genes: RNR2

84. sulfate adenylyltransferase (No1)
   ATP + H+ + sulphate + 1.1384e-05 prot_W0TFG9 -> 5'-adenylyl sulfate + diphosphate  (cytoplasm)
   Genes: MET3

85. allantoate amidinohydrolase, EC 3.5.3.4
   allantoate + H2O -> urea + ureidoglycolic acid  (cytoplasm)
   Genes: DAL2

86. allantoate amidinohydrolase (reversible), EC 3.5.3.4
   urea + ureidoglycolic acid -> allantoate + H2O  (cytoplasm)
   Genes: DAL2

87. allantoinase, reaction (reversible), EC 3.5.2.5
   allantoate + H+ -> allantoin + H2O  (cytoplasm)
   Genes: DAL1

88. allantoinase, reaction, EC 3.5.2.5
   allantoin + H2O -> allantoate + H+  (cytoplasm)
   Genes: DAL1

89. ureidoglycolate hydrolase, EC 4.3.2.3
   2 H+ + H2O + ureidoglycolic acid -> 2 ammonium + CO2 + glyoxylate  (cytoplasm)
   Genes: DAL3 or W0T861_KLUMD

90. nucleoside diphosphatase, EC 3.6.1.5
   CDP + H2O -> CMP + H+ + phosphate  (cytoplasm)
   Genes: YND1

91. nucleoside diphosphatase, EC 3.6.1.5
   H2O + IDP -> H+ + IMP + phosphate  (cytoplasm)
   Genes: YND1

92. nucleoside triphosphatase, EC 3.6.1.5
   CTP + H2O -> CDP + H+ + phosphate  (cytoplasm)
   Genes: YND1

93. nucleoside diphosphate kinase (No1)
   ATP + CDP + 1.0522e-06 prot_W0T4F5 -> ADP + CTP  (cytoplasm)
   Genes: YNK1

94. ribonucleotide reductase (arm)
   CDP + TRX1 -> pmet_r_0976  (cytoplasm)
   Genes: RNR1 or RNR3 or RNR2

95. ribonucleotide reductase (No1)
   0.00095785 prot_W0TG25 + pmet_r_0976 -> dCDP + H2O + TRX1 disulphide  (cytoplasm)
   Genes: RNR1

96. nucleoside diphosphate kinase (No1)
   ATP + dCDP + 1.0522e-06 prot_W0T4F5 -> ADP + dCTP  (cytoplasm)
   Genes: YNK1

97. ribonucleotide reductase (No2)
   0.00095785 prot_W0TBL9 + pmet_r_0976 -> dCDP + H2O + TRX1 disulphide  (cytoplasm)
   Genes: RNR2

98. nucleoside triphosphatase, EC 3.6.1.5
   H2O + ITP -> H+ + IDP + phosphate  (cytoplasm)
   Genes: YND1

99. nucleoside diphosphate kinase (No1)
   ATP + IDP + 1.0522e-06 prot_W0T4F5 -> ADP + ITP  (cytoplasm)
   Genes: YNK1

100. phosphoglucomutase, EC 5.4.2.2
   D-glucose 6-phosphate -> D-glucose 1-phosphate  (cytoplasm)
   Genes: PGM2 or PGM1

101. phosphoglucomutase (reversible), EC 5.4.2.2
   D-glucose 1-phosphate -> D-glucose 6-phosphate  (cytoplasm)
   Genes: PGM2 or PGM1

102. nucleoside diphosphate kinase (No1)
   ATP + dIDP + 1.0522e-06 prot_W0T4F5 -> ADP + dITP  (cytoplasm)
   Genes: YNK1

103. nucleoside diphosphate kinase (reversible) (No1)
   ADP + dITP + 2.0886e-05 prot_W0T4F5 -> ATP + dIDP  (cytoplasm)
   Genes: YNK1

104. nucleoside diphosphate kinase (No1)
   ATP + dUDP + 1.0522e-06 prot_W0T4F5 -> ADP + dUTP  (cytoplasm)
   Genes: YNK1

105. nucleoside diphosphate kinase (reversible) (No1)
   ADP + dUTP + 2.0886e-05 prot_W0T4F5 -> ATP + dUDP  (cytoplasm)
   Genes: YNK1

106. guanosine phosphorylase (No1)
   guanosine [mitochondrion] + phosphate [mitochondrion] + 4.7081e-06 prot_W0TEM5 [cytoplasm] -> alpha-D-ribose 1-phosphate(2-) [mitochondrion] + guanine [mitochondrion]
   Genes: PNP1

107. guanosine phosphorylase (reversible) (No1)
   alpha-D-ribose 1-phosphate(2-) [mitochondrion] + guanine [mitochondrion] + 1.7581e-06 prot_W0TEM5 [cytoplasm] -> guanosine [mitochondrion] + phosphate [mitochondrion]
   Genes: PNP1

Subsystem: Purine metabolism